MapMan bin: Amino acid metabolism > degradation > branched-chain amino acid > valine > methylmalonate-semialdehyde dehydrogenase
Species: Olea europaea
Database: MapMan bin assignment (PLAZA 5.0)
Identifier: 4.2.7.6.2
Parent bin: Amino acid metabolism > degradation > branched-chain amino acid > valine

Genes assigned to this bin (1):
- Oeu063552.2
